Organism: Miscanthus sinensis
Source: MapMan bin assignment (PLAZA 5.0)

Genes assigned to this bin (2):
- Misin18G014900
- Misin19G021200

MapMan bin: Cell cycle organisation > cytokinesis > cell-plate formation > alpha-AURORA kinase activator (TPXL2/3)
Identifier: 13.4.2.2
Parent bin: Cell cycle organisation > cytokinesis > cell-plate formation
